PPP1R8
Organism: Homo sapiens

Predicted complexes listed under this subunit:
PPP1R8, IRF2BP1 [hu.MAP2]
PPP1R8, FARSB, FARSA [hu.MAP2]
PPP1R8, IRF2BP1, FARSB, FARSA [hu.MAP2]
PPP1R8, ZFYVE16, LMTK2, KIF18A [hu.MAP3]